Organism: Phyllostachys edulis
Source: MapMan bin assignment (PLAZA 5.0)

Genes assigned to this bin (2):
- PH02Gene20617
- PH02Gene33918

MapMan bin: Solute transport > carrier-mediated transport > glycerate:glycolate transporter (PLGG1)
Identifier: 24.2.18
Parent bin: Solute transport > carrier-mediated transport
